Organism: Nesterenkonia sedimenti. Proteins placed by automatic annotation (unreviewed entries).

Sub-pathway: AMP from ADP
Step 1 of 1: adenylate kinase (EC 2.7.4.3). Genes: adk (HGQ17_03475, A0A7X8TIQ9)
  AMP + ATP = 2 ADP [RHEA:12973]

Sub-pathway: AMP from adenine
Step 1 of 1: adenine phosphoribosyltransferase (EC 2.4.2.7). Genes: apt (HGQ17_06550, A0A7X8YDJ7)
  AMP + diphosphate = 5-phospho-alpha-D-ribose 1-diphosphate + adenine [RHEA:16609]

Pathway: AMP biosynthesis via salvage pathway (purine metabolism) in Nesterenkonia sedimenti.
